NAD(+) biosynthesis in Microterricola gilva

Class: Cofactor biosynthesis. Proteins placed by automatic annotation (unreviewed entries).

Sub-pathway: iminoaspartate from L-aspartate (oxidase route)
Step 1 of 1: L-aspartate oxidase (EC 1.4.3.16). Genes: EV379_2176 (A0A4Q8AMV3)
  L-aspartate + O2 = iminosuccinate + H2O2 [RHEA:25876]

Sub-pathway: nicotinate D-ribonucleotide from nicotinate
Step 1 of 1: nicotinate phosphoribosyltransferase (EC 6.3.4.21). Genes: EV379_0867 (A0A4Q8AJC0)
  5-phospho-alpha-D-ribose 1-diphosphate + nicotinate + ATP + H2O = nicotinate beta-D-ribonucleotide + ADP + phosphate + diphosphate [RHEA:36163]

Sub-pathway: quinolinate from L-kynurenine
Step 2 of 3: kynureninase (EC 3.7.1.3). Genes: EV379_0162 (A0A4Q8AJ45)
  3-hydroxy-L-kynurenine + H2O = 3-hydroxyanthranilate + L-alanine + H(+) [RHEA:25143]
  L-kynurenine + H2O = anthranilate + L-alanine + H(+) [RHEA:16813]

Sub-pathway: quinolinate from iminoaspartate
Step 1 of 1: quinolinate synthase (EC 2.5.1.72). Genes: nadA (EV379_2175, A0A4Q8AMP7)
  iminosuccinate + dihydroxyacetone phosphate = quinolinate + phosphate + 2 H2O + H(+) [RHEA:25888]

Sub-pathway: nicotinate D-ribonucleotide from quinolinate
Step 1 of 1: nicotinate-nucleotide diphosphorylase (carboxylating) (EC 2.4.2.19). Genes: EV379_2177 (A0A4Q8APE6)
  nicotinate beta-D-ribonucleotide + CO2 + diphosphate = quinolinate + 5-phospho-alpha-D-ribose 1-diphosphate + 2 H(+) [RHEA:12733]

Sub-pathway: deamido-NAD(+) from nicotinate D-ribonucleotide
Step 1 of 1: nicotinate-nucleotide adenylyltransferase (EC 2.7.7.18). Genes: nadD (EV379_1437, A0A4Q8AKR7)
  nicotinate beta-D-ribonucleotide + ATP + H(+) = deamido-NAD(+) + diphosphate [RHEA:22860]

Sub-pathway: NAD(+) from deamido-NAD(+) (ammonia route)
Step 1 of 1: NAD(+) synthase (EC 6.3.1.5). Genes: nadE (EV379_1152, A0A4Q8ALC1)
  deamido-NAD(+) + NH4(+) + ATP = AMP + diphosphate + NAD(+) + H(+) [RHEA:21188]
